Monobactam biosynthesis - Mannheimia varigena USDA-ARS-USMARC-1312
KEGG pathway mvg00261
Organism: Mannheimia varigena USDA-ARS-USMARC-1312 (Prokaryotes > Bacteria > other Gammaproteobacteria > Mannheimia)
Genes are placed on KEGG's reference pathway by orthology. The organism may not use every step.
Class: Metabolism > Biosynthesis of other secondary metabolites

## Reactions
  L-Aspartate => 4-Phospho-L-aspartate. ATP + L-Aspartate <=> ADP + 4-Phospho-L-aspartate (R00480, EC 2.7.2.4). Catalysed by aspartate kinase: X874_10610; bifunctional aspartokinase / homoserine dehydrogenase 1: X874_14700.
  Sulfate => Adenylyl sulfate. ATP + Sulfate <=> Diphosphate + Adenylyl sulfate (R00529, EC 2.7.7.4). Catalysed by sulfate adenylyltransferase subunit 1: X874_11340; sulfate adenylyltransferase subunit 2: X874_11330.
  Pyruvate + L-Aspartate 4-semialdehyde => (2S,4S)-4-Hydroxy-2,3,4,5-tetrahydrodipicolinate. L-Aspartate 4-semialdehyde + Pyruvate <=> (2S,4S)-4-Hydroxy-2,3,4,5-tetrahydrodipicolinate + H2O (R10147, EC 4.3.3.7). Catalysed by 4-hydroxy-tetrahydrodipicolinate synthase: X874_7490.
  (2S,4S)-4-Hydroxy-2,3,4,5-tetrahydrodipicolinate => 2,3,4,5-Tetrahydrodipicolinate. 2,3,4,5-Tetrahydrodipicolinate + NAD+ + H2O <=> (2S,4S)-4-Hydroxy-2,3,4,5-tetrahydrodipicolinate + NADH + H+ (R04198, EC 1.17.1.8). Catalysed by 4-hydroxy-tetrahydrodipicolinate reductase: X874_9800.
  (2S,4S)-4-Hydroxy-2,3,4,5-tetrahydrodipicolinate => 2,3,4,5-Tetrahydrodipicolinate. 2,3,4,5-Tetrahydrodipicolinate + NADP+ + H2O <=> (2S,4S)-4-Hydroxy-2,3,4,5-tetrahydrodipicolinate + NADPH + H+ (R04199, EC 1.17.1.8). Catalysed by 4-hydroxy-tetrahydrodipicolinate reductase: X874_9800.

## Other genes on the map
  X874_12360: Aspartate-semialdehyde dehydrogenase [K00133; EC 1.2.1.11]
